Organism: Rosa chinensis
Source: RchinensisCyc enzyme list, placed on PMN pathways by enzyme name (computationally predicted pathway/genome database)

Reactions in order:
1. 2 H+ + urea + H2O => 2 ammonium + CO2 (EC 3.5.1.5)
   enzyme: urease, encoded by RcHm_v2.0_Chr3g0459091, RcHm_v2.0_Chr4g0430931

Genes (2): RcHm_v2.0_Chr3g0459091, RcHm_v2.0_Chr4g0430931

The pathway described above is: urea degradation II

Identifier: PWY-5704
Pathway class: Urea Degradation
Evidence in the reference record: computational

Summary (from the reference record of this pathway):
Many organisms possess enzymes for the transformation of urea into ammonia and CO2. and urea carboxylase, respectively. urease catalyzes the ATP independent cleavage of the amide bonds of urea, forming ammonia and CO2 in a single step. Ureases have been described in plants, fungi, and bacteria, and have been extensively characterized. This enzyme is nickel dependent, and a number of accessory proteins are necessary for formation of the active enzyme [PMID 12896998, 17205208]. The enzyme is particularly important for the human pathogen Helicobacter pylori, which uses ammonia production by urease for raising the pH in its microenvironment, as well as for controlling the pH homeostasis within the cell [PMID 17464061]. In that organism, urease accounts for 10–15% of the total protein content of the cell [PMID 9155571]. The other route of urea conversion, catalyzed by urea carboxylase, has been reported for yeast, algae [PMID 5679987, 4556303, 6753831] and some bacteria [PMID 15090492]. It is described in urea degradation I.
